Organism: Rhodospirillum rubrum ATCC 11170. Proteins placed by automatic annotation (unreviewed entries).

Sub-pathway: XMP from IMP
Step 1 of 1: IMP dehydrogenase (EC 1.1.1.205). Genes: guaB (Rru_A0244, Q2RXU6)
  IMP + NAD(+) + H2O = XMP + NADH + H(+) [RHEA:11708]

Pathway: XMP biosynthesis via de novo pathway (purine metabolism) in Rhodospirillum rubrum ATCC 11170.
